# Carbohydrate metabolism > starch metabolism > degradation > phosphorylation > phosphoglucan, water dikinase (PWD)

Organism: Schrenkiella parvula
Source: MapMan bin assignment (PLAZA 5.0)

Genes assigned to this bin (1):
- Sp2g21450

Identifier: 3.2.3.1.2
Parent bin: Carbohydrate metabolism > starch metabolism > degradation > phosphorylation
